Organism: Solanum lycopersicum

Inferred computationally, by protein orthology, from the curated rice pathway; names of forms and residue numbers follow that pathway's proteins.

Steps (the source gives no order):

1. Expression of XXT1
Outputs: LOC101262652
Location: cell wall

2. Expression of EXPA17
Outputs: LOC101251019
Location: cell wall

3. Expression of FH1
Outputs: Homologues of FH1
Location: plasma membrane
Where:
  Homologues of FH1 = any of Solyc12g019480.2, LOC101254726, LOC101249109, Solyc06g082910.3

4. Expression of SNDP1
Outputs: Homologues of SNDP1
Location: plasma membrane
Where:
  Homologues of SNDP1 = any of Solyc10g053900.2, LOC101268327, Solyc11g040280.2

5. Expression of NOX3
Outputs: LOC101253296
Location: plasma membrane

6. Expression of ABIL2
Outputs: Homologues of PP2C-like
Location: cytosol
Where:
  Homologues of PP2C-like = any of PP2C-1, LOC101250718, LOC101265524, ABI2

7. Expression of SAPK10
Outputs: Homologues of SnRK2-like
Location: cytosol
Where:
  Homologues of SnRK2-like = any of LOC101251432, LOC101268620

Genes (16): ABI2, LOC101249109, LOC101250718, LOC101251019, LOC101251432, LOC101253296, LOC101254726, LOC101262652, LOC101265524, LOC101268327, LOC101268620, PP2C-1, Solyc06g082910.3, Solyc10g053900.2, Solyc11g040280.2, Solyc12g019480.2

Name of the pathway: Development of root hair
Plant Reactome R-SLY-9639861; GO: root hair cell development (GO:0080147)

Parent pathway: Root structure development